MapMan bin: RNA biosynthesis > DNA-dependent RNA polymerase complexes > RNA polymerase II complex > subunit NRPB11
Species: Spirodela polyrhiza
Database: MapMan bin assignment (MapMan store resource 545)
Identifier: 15.1.2.8
Parent bin: RNA biosynthesis > DNA-dependent RNA polymerase complexes > RNA polymerase II complex

Genes assigned to this bin (1):
- spipo8g0055200
